GMP biosynthesis in Piedraia hortae CBS 480.64

Class: Purine metabolism. Proteins placed by automatic annotation (unreviewed entries).

Sub-pathway: GMP from XMP (L-Gln route)
Step 1 of 1: GMP synthase (glutamine-hydrolyzing) (EC 6.3.5.2). Genes: K470DRAFT_45531 (A0A6A7C2T1)
  XMP + L-glutamine + ATP + H2O = GMP + L-glutamate + AMP + diphosphate + 2 H(+) [RHEA:11680]
